3-deoxy-D-manno-octulosonate biosynthesis in Roseospirillum parvum

Class: Carbohydrate biosynthesis. Proteins placed by automatic annotation (unreviewed entries).

Sub-pathway: 3-deoxy-D-manno-octulosonate from D-ribulose 5-phosphate
Step 2 of 3: 3-deoxy-8-phosphooctulonate synthase (EC 2.5.1.55). Genes: kdsA (SAMN05421742_105232, A0A1G8B5Z0)
  D-arabinose 5-phosphate + phosphoenolpyruvate + H2O = 3-deoxy-alpha-D-manno-2-octulosonate-8-phosphate + phosphate [RHEA:14053]
